Tetrahydrobiopterin biosynthesis in Todus mexicanus

Class: Cofactor biosynthesis. Proteins placed by automatic annotation (unreviewed entries).

Other members. Genes: Pts (TODMEX_R05778, A0A851D4U2)
